Pathway: Ribosome - Candidatus Koribacter versatilis
KEGG pathway aba03010
Organism: Candidatus Koribacter versatilis (Prokaryotes > Bacteria > Acidobacteriota > Korobacter)
The steps and any description are KEGG's general ones. This genome's genes are matched to them by orthology.
Class: Genetic Information Processing > Translation

## Genes
* Acid345_4661: SSU ribosomal protein S1P [K02945]
* Acid345_1795: SSU ribosomal protein S1P [K02945]
* Acid345_0563: SSU ribosomal protein S2P [K02967]
* Acid345_1232: SSU ribosomal protein S3P [K02982]
* Acid345_1254: SSU ribosomal protein S4P [K02986]
* Acid345_1243: SSU ribosomal protein S5P [K02988]
* Acid345_4537: SSU ribosomal protein S6P [K02990]
* Acid345_1222: SSU ribosomal protein S7P [K02992]
* Acid345_1240: SSU ribosomal protein S8P [K02994]
* Acid345_0562: SSU ribosomal protein S9P [K02996]
* Acid345_1225: SSU ribosomal protein S10P [K02946]
* Acid345_1252: SSU ribosomal protein S11P [K02948]
* Acid345_1221: SSU ribosomal protein S12P [K02950]
* Acid345_1251: SSU ribosomal protein S13P [K02952]
* Acid345_1239: SSU ribosomal protein S14P [K02954]
* Acid345_1994: SSU ribosomal protein S15P [K02956]
* Acid345_2872: SSU ribosomal protein S16P [K02959]
* Acid345_1235: SSU ribosomal protein S17P [K02961]
* Acid345_4536: SSU ribosomal protein S18P [K02963]
* Acid345_1230: SSU ribosomal protein S19P [K02965]
* Acid345_3546: SSU ribosomal protein S20P [K02968]
* Acid345_1208: SSU ribosomal protein S21P [K02970]
* Acid345_4679: LSU ribosomal protein L1P [K02863]
* Acid345_1229: LSU ribosomal protein L2P [K02886]
* Acid345_1226: LSU ribosomal protein L3P [K02906]
* Acid345_1227: LSU ribosomal protein L4P [K02926]
* Acid345_1238: LSU ribosomal protein L5P [K02931]
* Acid345_1241: LSU ribosomal protein L6P [K02933]
* Acid345_4677: LSU ribosomal protein L12P [K02935]
* Acid345_4535: LSU ribosomal protein L9P [K02939]
* Acid345_4678: LSU ribosomal protein L10P [K02864]
* Acid345_4680: LSU ribosomal protein L11P [K02867]
* Acid345_0561: LSU ribosomal protein L13P [K02871]
* Acid345_1236: LSU ribosomal protein L14P [K02874]
* Acid345_1245: LSU ribosomal protein L15P [K02876]
* Acid345_1233: LSU ribosomal protein L16P [K02878]
* Acid345_1256: LSU ribosomal protein L17P [K02879]
* Acid345_1242: LSU ribosomal protein L18P [K02881]
* Acid345_2876: LSU ribosomal protein L19P [K02884]
* Acid345_0715: LSU ribosomal protein L20P [K02887]
* Acid345_0018: LSU ribosomal protein L21P [K02888]
* Acid345_1231: LSU ribosomal protein L22P [K02890]
* Acid345_1228: LSU ribosomal protein L23P [K02892]
* Acid345_1237: LSU ribosomal protein L24P [K02895]
* Acid345_4539: LSU ribosomal protein L25P [K02897]
* Acid345_0019: LSU ribosomal protein L27P [K02899]
* Acid345_0165: LSU ribosomal protein L28P [K02902]
* Acid345_1234: LSU ribosomal protein L29P [K02904]
* Acid345_1244: LSU ribosomal protein L30P [K02907]
* Acid345_0028: LSU ribosomal protein L31P [K02909]
* Acid345_4144: LSU ribosomal protein L32P [K02911]
* Acid345_4683: LSU ribosomal protein L33P [K02913]
* Acid345_0220: LSU ribosomal protein L34P [K02914]
* Acid345_0714: LSU ribosomal protein L35P [K02916]
* Acid345_1250: LSU ribosomal protein L36P [K02919]
* Acid345_R0047: 16S ribosomal RNA [K01977]
* Acid345_R0044: 23S ribosomal RNA [K01980]
* Acid345_R0043: 5S ribosomal RNA [K01985]
